[NiFe] hydrogenase maturation in Saccharothrix variisporea

Class: Protein modification. Proteins placed by automatic annotation (unreviewed entries).

Member. Genes: DFJ66_7880 (A0A495XJD5)
  C-terminal L-cysteinyl-[HypE protein] + carbamoyl phosphate + ATP + H2O = C-terminal S-carboxamide-L-cysteinyl-[HypE protein] + AMP + phosphate + diphosphate + H(+) [RHEA:55636]
